Gluconeogenesis in Candidatus Thiothrix singaporensis

Class: Carbohydrate biosynthesis. Proteins placed by automatic annotation (unreviewed entries).

Member: pyruvate, water dikinase (EC 2.7.9.2). Genes: ppsA (HZT40_03760, A0A7L6AP45)
  pyruvate + ATP + H2O = phosphoenolpyruvate + AMP + phosphate + 2 H(+) [RHEA:11364]
Member: glucose-6-phosphate isomerase (EC 5.3.1.9). Genes: pgi (HZT40_19860, A0A7L6AWU6)
  alpha-D-glucose 6-phosphate = beta-D-fructose 6-phosphate [RHEA:11816]
Member: triose-phosphate isomerase (EC 5.3.1.1). Genes: tpiA (HZT40_16410, A0A7L6AUU8)
  D-glyceraldehyde 3-phosphate = dihydroxyacetone phosphate [RHEA:18585]
Member: phosphoenolpyruvate carboxykinase (ATP) (EC 4.1.1.49). Genes: pckA (HZT40_07175, A0A7L6AQL2)
  oxaloacetate + ATP = phosphoenolpyruvate + ADP + CO2 [RHEA:18617]
Member: pyruvate carboxylase (EC 6.4.1.1). Genes: HZT40_06605 (A0A7L6AQH1)
  hydrogencarbonate + pyruvate + ATP = oxaloacetate + ADP + phosphate + H(+) [RHEA:20844]
